Organism: Salimicrobium flavidum. Proteins placed by automatic annotation (unreviewed entries).

Sub-pathway: D-alanine from L-alanine
Step 1 of 1: alanine racemase (EC 5.1.1.1). Genes: SAMN05421687_10926 (A0A1N7K560)
  L-alanine = D-alanine [RHEA:20249]

Pathway: D-alanine biosynthesis (amino-acid biosynthesis) in Salimicrobium flavidum.
